# Protein biosynthesis > ribosome biogenesis > large ribosomal subunit (LSU) > LSU processome > pre-60S ribosomal subunit nuclear assembly > assembly factor (NSA1)

Organism: Eucalyptus grandis
Source: MapMan bin assignment (PLAZA 5.0)

Genes assigned to this bin (2):
- LOC104424365 (WD repeat-containing protein 74)
- LOC104436615 (WD repeat-containing protein DDB_G0290555)

Identifier: 17.1.2.2.1.3
Parent bin: Protein biosynthesis > ribosome biogenesis > large ribosomal subunit (LSU) > LSU processome > pre-60S ribosomal subunit nuclear assembly
